Organism: Oryza barthii
Source: ObarthiiCyc enzyme list, placed on PMN pathways by enzyme name (computationally predicted pathway/genome database)

Reaction steps:
1. L-tyrosine + 2-oxoglutarate <=> 3-(4-hydroxyphenyl)pyruvate + L-glutamate (EC 2.6.1.1, 2.6.1.57, 2.6.1.5, 2.6.1.27)
   enzyme: tyrosine aminotransferase, encoded by OBART01G05050, OBART02G13500
2. geranyl diphosphate + 7 3-methylbut-3-en-1-yl diphosphate => all-trans-nonaprenyl diphosphate + 7 diphosphate (EC 2.5.1.84)
   enzyme: solanesyl diphosphate synthase, encoded by OBART08G05430, OBART06G24680, OBART12G08060, OBART05G27180
3. 3-(4-hydroxyphenyl)pyruvate + dioxygen => CO2 + homogentisate (EC 1.13.11.27)
   enzyme: 4-hydroxyphenylpyruvate dioxygenase, encoded by OBART02G05190
4. all-trans-nonaprenyl diphosphate + homogentisate + H+ => 2-methyl-6-all-trans-nonaprenyl-1,4-benzoquinol + CO2 + diphosphate (EC 2.5.1.117)
   enzyme: homogentisate solanyltransferase, encoded by OBART12G04800, OBART05G10890, OBART07G19680, OBART02G23320
5. S-adenosyl-L-methionine + 2-methyl-6-all-trans-nonaprenyl-1,4-benzoquinol => plastoquinol-9 + S-adenosyl-L-homocysteine + H+ (EC 2.1.1.295)
   enzyme: 2-methyl-6-solanyl-1,4-benzoquinone methyltransferase, encoded by OBART07G05030, OBART12G18810

Genes (13): OBART01G05050, OBART02G13500, OBART08G05430, OBART06G24680, OBART12G08060, OBART05G27180, OBART02G05190, OBART12G04800, OBART05G10890, OBART07G19680, OBART02G23320, OBART07G05030, OBART12G18810

This is the pathway superpathway of plastoquinol biosynthesis

Identifier: PWY-5864
Synonyms: superpathway of plastoquinone biosynthesis
Pathway class: Plastoquinol Biosynthesis
Sub-pathways: 4-hydroxyphenylpyruvate biosynthesis; nonaprenyl diphosphate biosynthesis I; plastoquinol-9 biosynthesis I
Linked pathways: L-tyrosine -> L-tyrosine Biosynthesis; geranyl diphosphate -> geranyl diphosphate biosynthesis; (2E,6E)-farnesyl diphosphate -> trans, trans-farnesyl diphosphate biosynthesis; chorismate -> chorismate biosynthesis I
Evidence in the reference record: computational

Summary (from the reference record of this pathway):
Plastoquinone, like ubiquinone, is a benzoquinone electron carrier. Plastoquinone is a member of the photosynthetic electron transport chain and is also a cofactor involved in the desaturation of phytoene in the synthesis of carotenoid, a photosynthetic pigment. It is found in higher plants, cyanobacteria and red, brown and green algae. Plastoquinone was isolated originally in in 1946 from alfalfa, but wasn't identified at the time. It was rediscovered in 1959 and its structure described in the same year (see [PMID 7022156]). The committed step in plastoquinone biosynthesis is condensation of homogentisate (providing the aromatic head) and solanesyl pyrophosphate (providing the hydrophobic prenyl tail). An analogous reaction is found in the pathway for vitamin E biosynthesis. There is some indication that the pathway for plastoquinone biosynthesis in cyanobacteria may be different than that of plants. Inactivation of the cyanobacterial 4-hydroxyphenylpyruvate dioxygenase, which catalyzes the conversion of p-hydroxyphenylpyruvate to homogentisate, while abolishing tocopherol biosynthesis, had no effect on the synthesis of plastoquinone [PMID 12123828]. This finding suggests that plastoquinone may be synthesized in cyanobacteria by a different pathway. However, such an alternative pathway has not been described.
